Organism: Luteimonas viscosa. Proteins placed by automatic annotation (unreviewed entries).

Sub-pathway: glutaryl-CoA from L-lysine
Step 6 of 6: dihydrolipoyllysine-residue succinyltransferase (EC 2.3.1.61). Genes: sucB (FZO89_15855, A0A5D4XLF2)
  N(6)-[(R)-dihydrolipoyl]-L-lysyl-[protein] + succinyl-CoA = N(6)-[(R)-S(8)-succinyldihydrolipoyl]-L-lysyl-[protein] + CoA [RHEA:15213]

Pathway: L-lysine degradation via saccharopine pathway (amino-acid degradation) in Luteimonas viscosa.
